4 hydroxyphenylacetate catabolism in Legionella wadsworthii DSM 21896 ATCC 33877
Subsystem of EMBL GEMs Legionella wadsworthii DSM 21896 ATCC 33877, a genome-scale metabolic model of Legionella wadsworthii DSM 21896 ATCC 33877. It holds 7 reactions and 3 genes.
The model file names no subsystems; reactions are grouped by the subsystem or pathway that their identifiers have in BiGG, VMH, KEGG or MetaCyc, so a group may be only a fragment of its pathway.

- FADH2 + O2 + 4-Hydroxyphenylacetate => FAD + H2O + 3-4-Dihydroxyphenylacetate in the cytosol. 4 hydroxyphenylacetate 3 monooxygenase FADH2 (EC 1.14.14.9), encoded by WP_031564994.1.
- O2 + 3-4-Dihydroxyphenylacetate => H+ + 2-Hydroxy-5-carboxymethylmuconate-Semialdehyde in the cytosol. 3 4 dihydroxyphenylacetate 2 3 dioxygenase (EC 1.13.11.15), no gene assigned.
- H2O + NAD+ + 2-Hydroxy-5-carboxymethylmuconate-Semialdehyde => 2 H+ + NADH + 5-Carboxymethyl-2-hydroxymuconate in the cytosol. 4 carboxy 2 hydroxymuconate 6 semialdehyde dehydrogenase (EC 1.2.1.60), encoded by WP_031567365.1.
- H+ + NADH + O2 + 4-Hydroxyphenylacetate => H2O + NAD+ + 3-4-Dihydroxyphenylacetate in the cytosol. 4 hydroxyphenylacetate 3 monooxygenase nadh (EC 1.14.14.9), encoded by WP_031564994.1.
- H+ + 5-Carboxy-2-oxohept-3-enedioate => CO2 + 2-Hydroxyhepta-2-4-dienedioate in the cytosol. 5 carboxy 2 oxohept 3 enedioate decarboxylation, encoded by WP_051635549.1.
- H2O + 2-Hydroxyhepta-2-4-dienedioate => 4-Hydroxy-2-ketopimelate in the cytosol. 2hh24dd hydratase, no gene assigned.
- 4-Hydroxy-2-ketopimelate => Pyruvate + Succinic semialdehyde in the cytosol. 4h2kpi Lyase (EC 4.1.2.52), no gene assigned.

Genes: WP_031564994.1, WP_031567365.1, WP_051635549.1